L-lysine biosynthesis via DAP pathway in Cutibacterium granulosum DSM 20700

Class: Amino-acid biosynthesis. Proteins placed by automatic annotation (unreviewed entries).

Sub-pathway: (S)-tetrahydrodipicolinate from L-aspartate
Step 1 of 4: aspartate kinase (EC 2.7.2.4). Genes: H641_04079 (U1EZF4)
  L-aspartate + ATP = 4-phospho-L-aspartate + ADP [RHEA:23776]
Step 2 of 4: aspartate-semialdehyde dehydrogenase (EC 1.2.1.11). Genes: asd (H641_05405, U1EYL2)
  L-aspartate 4-semialdehyde + phosphate + NADP(+) = 4-phospho-L-aspartate + NADPH + H(+) [RHEA:24284]
Step 3 of 4: 4-hydroxy-tetrahydrodipicolinate synthase (EC 4.3.3.7). Genes: dapA (H641_07542, U1F8H2)
  L-aspartate 4-semialdehyde + pyruvate = (2S,4S)-4-hydroxy-2,3,4,5-tetrahydrodipicolinate + H2O + H(+) [RHEA:34171]
Step 4 of 4: 4-hydroxy-tetrahydrodipicolinate reductase (EC 1.17.1.8). Genes: dapB (H641_08360, U1EUW9)
  (S)-2,3,4,5-tetrahydrodipicolinate + NAD(+) + H2O = (2S,4S)-4-hydroxy-2,3,4,5-tetrahydrodipicolinate + NADH + H(+) [RHEA:35323]
  (S)-2,3,4,5-tetrahydrodipicolinate + NADP(+) + H2O = (2S,4S)-4-hydroxy-2,3,4,5-tetrahydrodipicolinate + NADPH + H(+) [RHEA:35331]

Sub-pathway: DL-2,6-diaminopimelate from LL-2,6-diaminopimelate
Step 1 of 1: diaminopimelate epimerase (EC 5.1.1.7). Genes: dapF (H641_01011, U1GNN1)
  (2S,6S)-2,6-diaminopimelate = meso-2,6-diaminopimelate [RHEA:15393]

Sub-pathway: L-lysine from DL-2,6-diaminopimelate
Step 1 of 1: diaminopimelate decarboxylase (EC 4.1.1.20). Genes: lysA (H641_02038, U1GIG6)
  meso-2,6-diaminopimelate + H(+) = L-lysine + CO2 [RHEA:15101]
